MapMan bin: Protein homeostasis > proteolysis > protease inhibitor activities
Species: Cucumis sativus L.
Database: MapMan bin assignment (PLAZA 5.0)
Identifier: 19.4.6
Parent bin: Protein homeostasis > proteolysis
Child terms with annotated genes: Protein homeostasis > proteolysis > protease inhibitor activities > Serpin protease inhibitor (5); Protein homeostasis > proteolysis > protease inhibitor activities > Kunitz protease inhibitor (3); Protein homeostasis > proteolysis > protease inhibitor activities > PR6 protease inhibitor (15); Protein homeostasis > proteolysis > protease inhibitor activities > Cystatin protease inhibitor (13)

Protein homeostasis > proteolysis > protease inhibitor activities > Serpin protease inhibitor (5):
CsaV3_2G028220, CsaV3_2G028230, CsaV3_2G028240, CsaV3_4G033970, CsaV3_4G033980

Protein homeostasis > proteolysis > protease inhibitor activities > Kunitz protease inhibitor (3):
- CsaV3_1G007570
- CsaV3_2G005010
- CsaV3_2G005020

Protein homeostasis > proteolysis > protease inhibitor activities > PR6 protease inhibitor (15):
- CsaV3_3G012540
- CsaV3_3G012490
- CsaV3_5G013330
- CsaV3_3G050000
- CsaV3_3G050010
- CsaV3_4G025200
- CsaV3_3G012470
- CsaV3_5G014630
- CsaV3_1G045190
- CsaV3_5G013360
- CsaV3_2G017000
- CsaV3_3G012440
- CsaV3_3G012530
- CsaV3_7G026940
- CsaV3_3G012450

Protein homeostasis > proteolysis > protease inhibitor activities > Cystatin protease inhibitor (13):
- CsaV3_1G017110
- CsaV3_1G017120
- CsaV3_1G017140
- CsaV3_1G041920
- CsaV3_5G014820
- CsaV3_5G029540
- CsaV3_6G003120
- CsaV3_6G041410
- CsaV3_6G041440
- CsaV3_6G041540
- CsaV3_6G041550
- CsaV3_6G052130
- CsaV3_7G013890
